# Arginine and proline metabolism - Kwoniella shivajii
KEGG pathway ksh00330
Organism: Kwoniella shivajii (Eukaryotes > Fungi > Basidiomycetes > Tremellomycetes)
Projected from a reference pathway through KEGG orthologs, so not all of it need apply to this organism.
Class: Metabolism > Amino acid metabolism

## Proline metabolism (module M00972, complete in this genome)
1. L-Ornithine <=> L-Glutamate 5-semialdehyde. L-Ornithine + 2-Oxoglutarate <=> L-Glutamate 5-semialdehyde + L-Glutamate (R00667, EC 2.6.1.13). Catalysed by ornithine--oxo-acid transaminase: IL334_003513 (87955644).
2. L-Glutamate 5-semialdehyde <=> (S)-1-Pyrroline-5-carboxylate. L-Glutamate 5-semialdehyde <=> (S)-1-Pyrroline-5-carboxylate + H2O (R03314). Non-enzymatic.
3. (S)-1-Pyrroline-5-carboxylate <=> L-Proline. L-Proline + NAD+ <=> (S)-1-Pyrroline-5-carboxylate + NADH + H+ (R01248, EC 1.5.1.2). Catalysed by pyrroline-5-carboxylate reductase: IL334_006127 (87958257). Alternatively: L-Proline + NADP+ <=> (S)-1-Pyrroline-5-carboxylate + NADPH + H+ (R01251, EC 1.5.1.2). Catalysed by pyrroline-5-carboxylate reductase: IL334_006127.
4. L-Proline => (S)-1-Pyrroline-5-carboxylate. L-Proline + Quinone <=> (S)-1-Pyrroline-5-carboxylate + Hydroquinone (R01253, EC 1.5.5.2). Catalysed by proline dehydrogenase: IL334_000410 (87952541), IL334_005232 (87957363).

## Proline biosynthesis, glutamate => proline (module M00015, complete in this genome)
1. L-Glutamate => L-Glutamyl 5-phosphate. ATP + L-Glutamate <=> ADP + L-Glutamyl 5-phosphate (R00239, EC 2.7.2.11). Catalysed by glutamate 5-kinase: IL334_000846 (87952977).
2. L-Glutamyl 5-phosphate => L-Glutamate 5-semialdehyde. L-Glutamate 5-semialdehyde + Orthophosphate + NADP+ <=> L-Glutamyl 5-phosphate + NADPH + H+ (R03313, EC 1.2.1.41). Catalysed by glutamate-5-semialdehyde dehydrogenase: IL334_001878 (87954009).
3. L-Glutamate 5-semialdehyde <=> (S)-1-Pyrroline-5-carboxylate. L-Glutamate 5-semialdehyde <=> (S)-1-Pyrroline-5-carboxylate + H2O (R03314). Non-enzymatic.
4. (S)-1-Pyrroline-5-carboxylate <=> L-Proline. Reaction R01251 (IL334_006127), as in step 3 of module M00972.

## Polyamine biosynthesis, arginine => ornithine => putrescine (module M00134, complete in this genome)
1. L-Arginine => L-Ornithine. L-Arginine + H2O <=> L-Ornithine + Urea (R00551, EC 3.5.3.1). Catalysed by arginase: IL334_005634 (87957764), IL334_007275 (87959405).
2. L-Ornithine => Putrescine. L-Ornithine <=> Putrescine + CO2 (R00670, EC 4.1.1.17). Catalysed by ornithine decarboxylase: IL334_001018 (87953149).

## Further reactions
S-Adenosyl-L-methionine => S-Adenosylmethioninamine. S-Adenosyl-L-methionine + H+ <=> S-Adenosylmethioninamine + CO2 (R00178, EC 4.1.1.50). Catalysed by S-adenosylmethionine decarboxylase: IL334_003100 (87955231).
S-Adenosylmethioninamine + Putrescine => Spermidine. S-Adenosylmethioninamine + Putrescine <=> 5'-Methylthioadenosine + Spermidine (R01920, EC 2.5.1.16). Catalysed by spermidine synthase / saccharopine dehydrogenase (NADP+, L-glutamate-forming): IL334_005615 (87957746).
N4-Acetylaminobutanal => 4-Acetamidobutanoate. N4-Acetylaminobutanal + NAD+ + H2O <=> 4-Acetamidobutanoate + NADH + H+ (R05050, EC 1.2.1.3). Catalysed by aldehyde dehydrogenase (NAD+): IL334_004532 (87956663), IL334_005850 (87957980), IL334_007904 (87960034); aldehyde dehydrogenase family 7 member A1: IL334_007536 (87959666).
L-Glutamate 5-semialdehyde => L-Glutamate. L-Glutamate 5-semialdehyde + NADP+ + H2O <=> L-Glutamate + NADPH + H+ (R13148, EC 1.2.1.88). Catalysed by 1-pyrroline-5-carboxylate dehydrogenase: IL334_002424 (87954555).
4-Guanidinobutanamide => 4-Guanidinobutanoate. 4-Guanidinobutanamide + H2O <=> 4-Guanidinobutanoate + Ammonia (R03180, EC 3.5.1.4). Catalysed by amidase: IL334_000309 (87952440), IL334_001026 (87953157), IL334_001399 (87953530), IL334_006051 (87958181), IL334_006525 (87958655).
4-Aminobutyraldehyde => 4-Aminobutanoate. 4-Aminobutyraldehyde + NADP+ + H2O <=> 4-Aminobutanoate + NADPH + H+ (R01986, EC 1.2.1.3). Catalysed by aldehyde dehydrogenase (NAD+): IL334_004532, IL334_005850, IL334_007904; aldehyde dehydrogenase family 7 member A1: IL334_007536.
4-Aminobutyraldehyde => 4-Aminobutanoate. 4-Aminobutyraldehyde + NAD+ + H2O <=> 4-Aminobutanoate + NADH + H+ (R02549, EC 1.2.1.3). Catalysed by aldehyde dehydrogenase (NAD+): IL334_004532, IL334_005850, IL334_007904; aldehyde dehydrogenase family 7 member A1: IL334_007536.
L-Glutamate 5-semialdehyde => L-Glutamate. L-Glutamate 5-semialdehyde + NAD+ + H2O <=> L-Glutamate + NADH + H+ (R00245, EC 1.2.1.88). Catalysed by 1-pyrroline-5-carboxylate dehydrogenase: IL334_002424.
(S)-1-Pyrroline-5-carboxylate => L-Glutamate. (S)-1-Pyrroline-5-carboxylate + NAD+ + 2 H2O <=> L-Glutamate + NADH + H+ (R00707, EC 1.2.1.88). Catalysed by 1-pyrroline-5-carboxylate dehydrogenase: IL334_002424.
L-1-Pyrroline-3-hydroxy-5-carboxylate => Hydroxyproline. Hydroxyproline + NAD+ <=> L-1-Pyrroline-3-hydroxy-5-carboxylate + NADH + H+ (R03291, EC 1.5.1.2). Catalysed by pyrroline-5-carboxylate reductase: IL334_006127.
L-1-Pyrroline-3-hydroxy-5-carboxylate => Hydroxyproline. Hydroxyproline + NADP+ <=> L-1-Pyrroline-3-hydroxy-5-carboxylate + NADPH + H+ (R03293, EC 1.5.1.2). Catalysed by pyrroline-5-carboxylate reductase: IL334_006127.
L-4-Hydroxyglutamate semialdehyde => L-erythro-4-Hydroxyglutamate. L-erythro-4-Hydroxyglutamate + NADH + H+ <=> L-4-Hydroxyglutamate semialdehyde + NAD+ + H2O (R05051, EC 1.2.1.88). Catalysed by 1-pyrroline-5-carboxylate dehydrogenase: IL334_002424.
L-erythro-4-Hydroxyglutamate => (4R)-4-Hydroxy-2-oxoglutarate. L-erythro-4-Hydroxyglutamate + 2-Oxoglutarate <=> (4R)-4-Hydroxy-2-oxoglutarate + L-Glutamate (R05052, EC 2.6.1.1). Catalysed by aspartate aminotransferase, cytoplasmic: IL334_000032 (87952163), IL334_005142 (87957273); aspartate aminotransferase, mitochondrial: IL334_007885 (87960015), IL334_007899 (87960029).
(4R)-4-Hydroxy-2-oxoglutarate => Glyoxylate + Pyruvate. (4R)-4-Hydroxy-2-oxoglutarate <=> Pyruvate + Glyoxylate (R00471, EC 4.1.3.16). Catalysed by 4-hydroxy-2-oxoglutarate aldolase: IL334_000894 (87953025).
L-1-Pyrroline-3-hydroxy-5-carboxylate => L-erythro-4-Hydroxyglutamate. L-1-Pyrroline-3-hydroxy-5-carboxylate + NAD+ + 2 H2O <=> L-erythro-4-Hydroxyglutamate + NADH + H+ (R04444, EC 1.2.1.88). Catalysed by 1-pyrroline-5-carboxylate dehydrogenase: IL334_002424.
L-1-Pyrroline-3-hydroxy-5-carboxylate => L-erythro-4-Hydroxyglutamate. L-1-Pyrroline-3-hydroxy-5-carboxylate + NADP+ + 2 H2O <=> L-erythro-4-Hydroxyglutamate + NADPH + H+ (R04445, EC 1.2.1.88). Catalysed by 1-pyrroline-5-carboxylate dehydrogenase: IL334_002424.
D-Proline => 1-Pyrroline-2-carboxylate. D-Proline + Oxygen <=> 1-Pyrroline-2-carboxylate + Hydrogen peroxide (R02894, EC 1.4.3.3). Catalysed by D-amino-acid oxidase: IL334_003963 (87956094), IL334_005750 (87957880), IL334_006378 (87958508).

## Other genes on the map
IL334_003045 (87955176): (RefSeq) uncharacterized protein [K25365; EC 3.5.3.7, 3.5.3.10]
IL334_005786 (87957916): (RefSeq) agmatinase [K25365; EC 3.5.3.7, 3.5.3.10]

## Modules complete in this genome
Polyamine biosynthesis, arginine => ornithine => putrescine (M00134)
Proline biosynthesis, glutamate => proline (M00015)
Proline degradation, proline => glutamate (M00970)
Proline metabolism (M00972)
